Organism: Cicer arietinum ICC4958
Source: Carietinum_icc4958Cyc enzyme list, placed on PMN pathways by enzyme name (computationally predicted pathway/genome database)

Reactions in order:
1. 1,2-dihydroxy-5-(methylsulfanyl)pent-1-en-3-one + dioxygen => H+ + 3-(methylsulfanyl)propanoate + formate + carbon monoxide (EC 1.13.11.53)
   enzyme: 1,2-dihydroxy-5-(methylthio)pent-1-en-3-one:oxygen oxidoreductase (formate- and CO-forming), encoded by Ca_10372

Genes (1): Ca_10372

Pathway name: 3-methylthiopropanoate biosynthesis

Identifier: PWY-5389
Synonyms: methylthiopropionate biosynthesis
Pathway class: Sulfur-Containing Secondary Compound Biosynthesis
Evidence in the reference record: computational

Summary (from the reference record of this pathway):
General Background 3-Methylthiopropionate is produced by several routes: (i) catabolism of methionine [PMID 479166], (ii) demethylation of dimethylsulfoniopropionate in bacteria [PMID 8899985] or (iii) a shunt route of the methylthiopropionate biosynthesis. In the latter route, represented here, 1,2-dihydroxy-3-keto-5-methylthiopentene is oxidized to formate and 3-methylthioproprionate. The purpose of this shunt route, also known as the off-pathway reaction of methionine salvage, is yet unknown; it has been postulated that it might provide a mechanism for regulating methionine levels in vivo [PMID 11371200]. This Pathway in Plants: In plants, the production of 3-methylthiopropionate remains uncertain. Indeed, this compound is cytotoxic to plant cells and has been reported in leaves of cassava infected by Xanthomonas campestris as a blight-inducing toxin. and is produced by phytopathogens and by soil-organisms for which it is described as an antimicrobial substance that also affects the growth of plant seedlings [PMID 12715879]. Key Notes on the plant Enzymes: The enzyme responsible for the formation of 3-S-methylmercaptopropionate is acireductone dioxygenase. This enzyme has been found in a number of species and has been shown to be involved in the catalysis of two reactions: the Fe2+-dependent conversion of 1,2-dihydroxy-5-(methylthio)pent-1-en-3-one into 2-oxo-4-methylthiobutanoate (EC 1.13.11.53) and the Ni2+-dependent conversion of the same substrate into 3-S-methylmercaptopropionate (EC 1.13.11.54) [PMID 16989860]. This enzyme has been characterized for Klebsiella pneumoniae (see acireductone dioxygenase [Ni(II)-requiring]) and in rice. The latter was shown to catalyze mostly the Fe2+-acireductone dioxygenase step. Indeed, this enzyme appears to have a preference for Fe2+ rather than Ni2+ suggesting it might be involved mostly in the methionine salvage I (bacteria and plants) rather than the shunt pathway producing the cytotoxic compound 3-S-methylthiopropionate [PMID 16297065].
